proanthocyanidins biosynthesis from flavanols

Organism: Anacardium occidentale
Source: CashewCyc enzyme list, placed on PMN pathways by enzyme name (computationally predicted pathway/genome database)

Steps:
1. a (2R,3S,4S)-leucoanthocyanidin + 2-oxoglutarate + dioxygen => a (4S)- 2,3-dehydroflavan-3,4-diol + succinate + CO2 + H2O (EC 1.14.20.4; RXN-18348)
   enzyme: anthocyanidin synthase, encoded by Anaoc.1196s0002, Anaoc.0016s0846, Anaoc.0011s0870, Anaoc.0004s0685, Anaoc.0016s1032, Anaoc.0015s0462
2. a (4S)- 2,3-dehydroflavan-3,4-diol + H+ => an anthocyanidin with a 3-hydroxy group + H2O (RXN-18349; spontaneous)
3. an anthocyanidin with a 3-hydroxy group + 2 NAD(P)H + H+ => a (2R,3R)-flavan-3-ol + 2 NAD(P)+ (EC 1.3.1.77; RXN-10693)
   no enzyme is linked to this step in the database
4. a (2R,3R)-flavan-3-ol + UDP-α-D-glucose => a (2R,3R)-flavan-3-ol-3'-O-glucoside + UDP + H+ (EC 2.4.1; RXN-17698)
   no enzyme is linked to this step in the database
5. a (2R,3S,4S)-leucoanthocyanidin + NADPH + H+ => a (2R,3S)-flavan-3-ol + NADP+ + H2O (EC 1.17.1.3; RXN-10692)
   enzyme: leucoanthocyanidin reductase, encoded by Anaoc.0002s0626, Anaoc.0003s0588
6. a (2R,3S)-flavan-3-ol + UDP-α-D-glucose => a (2R,3S)-flavan-3-ol-3'-O-glucoside + UDP + H+ (EC 2.4.1; RXN-17699)
   no enzyme is linked to this step in the database
7. a (2R,3R)-flavan-3-ol-3'-O-glucoside + a (2R,3S)-flavan-3-ol-3'-O-glucoside + dioxygen => a proanthocyanidin + 2 H2O + 2 β-D-glucopyranose (RXN-10691)
   no enzyme is linked to this step in the database
   follows step 4

Genes (8): Anaoc.1196s0002, Anaoc.0016s0846, Anaoc.0011s0870, Anaoc.0004s0685, Anaoc.0016s1032, Anaoc.0015s0462, Anaoc.0002s0626, Anaoc.0003s0588

Identifier: PWY-641
Pathway class: Proanthocyanidin Biosynthesis
Linked pathways: an anthocyanidin -> anthocyanin biosynthesis; (2R,3S,4S)-leucocyanidin -> leucopelargonidin and leucocyanidin biosynthesis; (2R,3S,4S)-leucopelargonidin -> leucopelargonidin and leucocyanidin biosynthesis
Evidence in the reference record: experimental
References: PMID 12376625, 12368498, 11549766, 11283341

Summary (from the reference record of this pathway):
Proanthocyanin biosynthesis occurs in Arabidopsis mainly in the seed coat. Proanthocyanidin is a condensed tannin, or polymeric flavonol.
